Glycine, serine and threonine metabolism - Theileria annulata
KEGG pathway tan00260
Organism: Theileria annulata (Eukaryotes > Protists > Alveolates > Apicomplexans)
The steps and any description are KEGG's general ones. This genome's genes are matched to them by orthology.
Class: Metabolism > Amino acid metabolism

[Reactions]
Glycine <=> L-Serine. 5,10-Methylenetetrahydrofolate + Glycine + H2O <=> Tetrahydrofolate + L-Serine (R00945, EC 2.1.2.1). Catalysed by glycine hydroxymethyltransferase: TA20940.
Dihydrolipoylprotein => Lipoylprotein. Dihydrolipoylprotein + NAD+ <=> Lipoylprotein + NADH + H+ (R03815, EC 1.8.1.4). Catalysed by dihydrolipoyl dehydrogenase: TA03445.
2-Phospho-D-glycerate <=> 3-Phospho-D-glycerate (R01518, EC 5.4.2.11). Catalysed by 2,3-bisphosphoglycerate-dependent phosphoglycerate mutase: TA10465.
